Secondary metabolism > phenolics > lignan biosynthesis > stereoselective coupling control protein (DIRIGENT)
Manihot esculenta, MapMan bin assignment (MapMan store resource 540)

Identifier: 9.2.3.2
Parent bin: Secondary metabolism > phenolics > lignan biosynthesis

Genes assigned to this bin (4):
- LOC110610161 (disease resistance response protein 206)
- LOC110626965 (dirigent protein)
- manes.02g014400
- LOC110609981 (disease resistance response protein 206)
